Monobactam biosynthesis - Flavobacterium oryzicola
KEGG pathway foy00261
Organism: Flavobacterium oryzicola (Prokaryotes > Bacteria > Bacteroidota > Flavobacterium)
Genes are placed on KEGG's reference pathway by orthology. The organism may not use every step.
Only part of this genome's gene assignments is listed here.
Class: Metabolism > Biosynthesis of other secondary metabolites

[Reactions]
* L-Aspartate => 4-Phospho-L-aspartate. ATP + L-Aspartate <=> ADP + 4-Phospho-L-aspartate (R00480, EC 2.7.2.4). Catalysed by bifunctional aspartokinase / homoserine dehydrogenase 1: thrA (PQ463_02615), thrA (PQ463_20390).
